Organism: Dichomitus squalens. Proteins placed by automatic annotation (unreviewed entries).

Sub-pathway: S-methyl-5-thio-alpha-D-ribose 1-phosphate from S-methyl-5'-thioadenosine (phosphorylase route)
Step 1 of 1: S-methyl-5'-thioadenosine phosphorylase (EC 2.4.2.28). Genes: BD310DRAFT_820843 (A0A4Q9P788)
  S-methyl-5'-thioadenosine + phosphate = 5-(methylsulfanyl)-alpha-D-ribose 1-phosphate + adenine [RHEA:11852]

Sub-pathway: L-methionine from S-methyl-5-thio-alpha-D-ribose 1-phosphate
Step 1 of 6: S-methyl-5-thioribose-1-phosphate isomerase (EC 5.3.1.23). Genes: MRI1 (BD310DRAFT_1040530, A0A4Q9PPW6)
  5-(methylsulfanyl)-alpha-D-ribose 1-phosphate = 5-(methylsulfanyl)-D-ribulose 1-phosphate [RHEA:19989]
Step 5 of 6: acireductone dioxygenase (Ni(2+)-requiring) (EC 1.13.11.53); acireductone dioxygenase (Fe(2+)-requiring) (EC 1.13.11.54). Genes: ADI1 (BD310DRAFT_265127, A0A4Q9PD73)
  1,2-dihydroxy-5-(methylsulfanyl)pent-1-en-3-one + O2 = 3-(methylsulfanyl)propanoate + CO + formate + 2 H(+) [RHEA:14161]
  1,2-dihydroxy-5-(methylsulfanyl)pent-1-en-3-one + O2 = 4-methylsulfanyl-2-oxobutanoate + formate + 2 H(+) [RHEA:24504]

Pathway: L-methionine biosynthesis via salvage pathway (amino-acid biosynthesis) in Dichomitus squalens.
